Clusters of the STRING functional association network
Organism: Mediterraneibacter torques

Mixed, incl. Electron transport, and NusG domain II: CUQ80781.1, CUQ88507.1, CUQ88511.1, apbE, rnfB, rnfA, rnfE, rnfG, nqrB, rnfC_2
Rnf-Nqr subunit, membrane protein, and Electron transport: rnfB, rnfA, rnfE, rnfG, nqrB
Mixed, incl. Base-excision repair, and CobW/HypB/UreG, nucleotide-binding domain: nfo, coaE, CUQ81436.1, CUQ81439.1, CUQ81442.1, thyA1, dfrD, adcA, CUQ85809.1, znuB, mutY, ung, nth, psf-1, def, CUQ91507.1, nrdR, truA_3, exoA, yjiA_2, CUQ91534.1, CUQ91681.1, rsuA_3
Mixed, incl. CobW/HypB/UreG, nucleotide-binding domain, and ATP-binding cassette (ABC) transporter complex: coaE, CUQ81436.1, CUQ81439.1, CUQ81442.1, thyA1, dfrD, adcA, CUQ85809.1, znuB, psf-1, def, CUQ91507.1, nrdR, truA_3, yjiA_2, CUQ91534.1
Mixed, incl. CobW/HypB/UreG, nucleotide-binding domain, and ATP-cone domain: coaE, CUQ81436.1, CUQ81439.1, CUQ81442.1, psf-1, def, CUQ91507.1, nrdR, truA_3, yjiA_2, CUQ91534.1
Mixed, incl. CobW/HypB/UreG, nucleotide-binding domain, and ATP-cone domain: def, CUQ91507.1, nrdR, truA_3, yjiA_2, CUQ91534.1
Mixed, incl. L-phosphoserine phosphatase activity, and tRNA 3-end processing: coaE, CUQ81436.1, CUQ81439.1, CUQ81442.1, psf-1
Mixed, incl. ABC transporter, BtuC-like, and Dihydrofolate reductase activity: thyA1, dfrD, adcA, CUQ85809.1, znuB
Base-excision repair, and Xylose isomerase-like superfamily: nfo, mutY, ung, nth, exoA, CUQ91681.1
Mixed, incl. Nicotinate and nicotinamide metabolism, and Cellular modified amino acid biosynthetic process: CUQ81911.1, CUQ81916.1, CUQ82004.1, CUQ82300.1, bioD1, bioA, bioF, sigV_1, CUQ82324.1, CUQ82328.1, CUQ82333.1, CUQ82337.1, fgs_1, folE, CUQ82361.1, folP, sulD, flr_1, drgA, yicC, rimO, pgsA, ygaD, CUQ82960.1, CUQ82965.1, perR, rbr3A, CUQ83597.1, CUQ83867.1, panC, panD, coaBC, coaX, CUQ84824.1, hrb, cobB_2, birA, bioB, niaR, nadC, nadB_1, nadA, nadE, der_2, fprA1, yfcA, flr_2, rbr1, CUQ88948.1, CUQ88953.1, CUQ88958.1, ppnK, CUQ89691.1, ytcD, nfrA2, nudC, thiH_2, tadA, CUQ92522.1, pncB2
Mixed, incl. Nicotinate and nicotinamide metabolism, and Biotin metabolic process: CUQ82004.1, CUQ82300.1, bioD1, bioA, bioF, sigV_1, CUQ82324.1, CUQ82328.1, CUQ82333.1, CUQ82337.1, fgs_1, folE, CUQ82361.1, folP, sulD, yicC, rimO, pgsA, ygaD, CUQ82960.1, CUQ82965.1, CUQ83867.1, panC, panD, coaBC, coaX, cobB_2, bioB, niaR, nadC, nadB_1, nadA, nadE, der_2, ppnK, nudC, thiH_2, pncB2
Nicotinate and nicotinamide metabolism, and Pantothenate metabolic process: yicC, rimO, pgsA, ygaD, CUQ82960.1, CUQ82965.1, CUQ83867.1, panC, panD, coaBC, coaX, cobB_2, niaR, nadC, nadB_1, nadA, nadE, ppnK, nudC, pncB2
Nicotinate and nicotinamide metabolism, and HTH domain: yicC, rimO, pgsA, ygaD, CUQ82960.1, CUQ82965.1, cobB_2, niaR, nadC, nadB_1, nadA, nadE, ppnK, nudC, pncB2
Nicotinate and nicotinamide metabolism: cobB_2, nadE, ppnK, nudC, pncB2
Mixed, incl. CDP-alcohol phosphatidyltransferase, and TRAM domain: yicC, rimO, pgsA, ygaD, CUQ82960.1, CUQ82965.1
Pantothenate metabolic process, and Coenzyme A biosynthesis: CUQ83867.1, panC, panD, coaBC, coaX
Mixed, incl. Biotin metabolic process, and Pteridine-containing compound biosynthetic process: CUQ82004.1, CUQ82300.1, bioD1, bioA, bioF, sigV_1, CUQ82324.1, CUQ82328.1, CUQ82333.1, CUQ82337.1, fgs_1, folE, CUQ82361.1, folP, sulD, bioB, der_2, thiH_2
Mixed, incl. Pteridine-containing compound biosynthetic process, and 3-tRNA processing endoribonuclease activity: sigV_1, CUQ82324.1, CUQ82328.1, CUQ82333.1, CUQ82337.1, fgs_1, folE, CUQ82361.1, folP, sulD
Tetrahydrofolate biosynthetic process, and Tetrahydrofolylpolyglutamate synthase activity: fgs_1, folE, CUQ82361.1, folP, sulD
L28p-like, and Large ribosomal subunit: rpmF, rpmE, rpmB, rpsU, rpsT
Mixed, incl. 3-tRNA processing endoribonuclease activity, and EamA-like transporter family: sigV_1, CUQ82324.1, CUQ82328.1, CUQ82333.1, CUQ82337.1
Biotin metabolic process: CUQ82300.1, bioD1, bioA, bioF, bioB
Mixed, incl. Rubredoxin-like domain, and Nitroreductase family: CUQ81911.1, CUQ81916.1, flr_1, drgA, perR, rbr3A, CUQ83597.1, CUQ84824.1, hrb, birA, fprA1, yfcA, flr_2, rbr1, CUQ89691.1, ytcD, nfrA2, tadA, CUQ92522.1
Mixed, incl. Nitroreductase family, and Vicinal oxygen chelate (VOC) domain: CUQ81911.1, CUQ81916.1, drgA, birA, yfcA, flr_2, CUQ89691.1, ytcD, nfrA2, tadA, CUQ92522.1
Nitroreductase, and Vicinal oxygen chelate (VOC) domain: CUQ81911.1, CUQ81916.1, drgA, birA, tadA, CUQ92522.1
Rubredoxin-like domain, and Ferric-uptake regulator: perR, rbr3A, CUQ84824.1, hrb, fprA1, rbr1
Mixed, incl. Tetratricopeptide-like helical domain superfamily, and Cell division: CUQ80777.1, CUQ81065.1, CUQ81200.1, CUQ81212.1, CUQ81234.1, CUQ81261.1, CUQ81279.1, CUQ81286.1, CUQ81289.1, CUQ81293.1, CUQ81410.1, CUQ82117.1, ydhD, mecB, CUQ83544.1, CUQ83546.1, CUQ83550.1, CUQ83569.1, CUQ83592.1, CUQ85137.1, CUQ85189.1, CUQ85223.1, CUQ85336.1, CUQ85339.1, CUQ86564.1, CUQ86579.1, CUQ86753.1, CUQ86757.1, fgs_2, CUQ86765.1, CUQ86944.1, CUQ86962.1, CUQ87313.1, clpB, CUQ88018.1, CUQ88060.1, CUQ88204.1, CUQ88396.1, CUQ88458.1, CUQ88462.1, CUQ88467.1, CUQ88472.1, pbpA, ftsW_3, yhbU_2, CUQ88492.1, CUQ89411.1, CUQ90474.1, CUQ90709.1, CUQ91008.1, CUQ92668.1, CUQ92688.1, CUQ92735.1
Mixed, incl. Tetratricopeptide-like helical domain superfamily, and Periplasmic space: CUQ80777.1, CUQ81065.1, CUQ81200.1, CUQ81261.1, CUQ81279.1, CUQ81286.1, CUQ81289.1, CUQ81293.1, CUQ82117.1, CUQ83544.1, CUQ83546.1, CUQ83550.1, CUQ83569.1, CUQ83592.1, CUQ85189.1, CUQ86564.1, CUQ86579.1, CUQ86753.1, CUQ86757.1, fgs_2, CUQ86765.1, CUQ86944.1, CUQ87313.1, CUQ88018.1, CUQ88060.1, CUQ88396.1, CUQ89411.1, CUQ90709.1, CUQ92668.1, CUQ92735.1
Mixed, incl. Tetratricopeptide-like helical domain superfamily, and Periplasmic space: CUQ80777.1, CUQ81065.1, CUQ81200.1, CUQ81261.1, CUQ81279.1, CUQ81286.1, CUQ81289.1, CUQ81293.1, CUQ82117.1, CUQ83544.1, CUQ83546.1, CUQ83550.1, CUQ83569.1, CUQ83592.1, CUQ85189.1, CUQ86564.1, CUQ86579.1, CUQ86944.1, CUQ87313.1, CUQ88018.1, CUQ88060.1, CUQ88396.1, CUQ89411.1, CUQ92735.1
Mostly uncharacterized, incl. Tetratricopeptide-like helical domain superfamily, and Lysin motif: CUQ80777.1, CUQ81065.1, CUQ81200.1, CUQ81279.1, CUQ81286.1, CUQ81289.1, CUQ81293.1, CUQ83544.1, CUQ83546.1, CUQ83550.1, CUQ83592.1, CUQ85189.1, CUQ86944.1, CUQ88060.1, CUQ88396.1, CUQ89411.1
Mixed, incl. Tetratricopeptide-like helical domain superfamily, and Lysin motif: CUQ80777.1, CUQ81065.1, CUQ81286.1, CUQ81289.1, CUQ81293.1, CUQ83544.1, CUQ83546.1, CUQ83550.1, CUQ83592.1, CUQ86944.1, CUQ88396.1
Mixed, incl. Tetratricopeptide-like helical domain superfamily, and Protein import: CUQ81065.1, CUQ81286.1, CUQ81289.1, CUQ81293.1, CUQ86944.1, CUQ88396.1
Mixed, incl. Trigger factor/SurA domain superfamily, and Hydrolase activity, hydrolyzing O-glycosyl compounds: CUQ81200.1, CUQ81279.1, CUQ85189.1, CUQ88060.1, CUQ89411.1
Small ribosomal subunit, and rRNA-binding: rpsB, rpsD, rpsK, rpsM, infA, rpsE, rpsH, rpsN1, rpsQ, rpsC, rpsS, rplD, rpsJ
Mixed, incl. Small ribosomal subunit, and Initiation factor: infA, rpsE, rpsH, rpsQ, rpsS, rplD, rpsJ
Mostly uncharacterized, incl. Cell cycle, and ClpA/B family: CUQ81212.1, CUQ81234.1, CUQ81410.1, ydhD, mecB, CUQ85137.1, CUQ85223.1, CUQ85336.1, CUQ85339.1, CUQ86962.1, clpB, CUQ88204.1, CUQ88458.1, CUQ88462.1, CUQ88467.1, CUQ88472.1, pbpA, ftsW_3, yhbU_2, CUQ88492.1, CUQ90474.1, CUQ91008.1, CUQ92688.1
Mostly uncharacterized, incl. Cell division site, and Rhomboid-like superfamily: CUQ81212.1, CUQ81234.1, CUQ81410.1, ydhD, CUQ85137.1, CUQ85223.1, CUQ86962.1, CUQ88204.1, CUQ90474.1, CUQ91008.1, CUQ92688.1
Uncharacterized: CUQ85137.1, CUQ86962.1, CUQ88204.1, CUQ90474.1, CUQ91008.1, CUQ92688.1
Mixed, incl. Peptidase family U32, and Penicillin-binding protein, transpeptidase: CUQ88462.1, CUQ88467.1, CUQ88472.1, pbpA, ftsW_3, yhbU_2, CUQ88492.1
Mixed, incl. Type II secretion system (T2SS), protein F, and Secretion: CUQ83636.1, CUQ83640.1, CUQ83645.1, CUQ83649.1, CUQ83655.1, CUQ83663.1, CUQ83668.1, CUQ83673.1, ptlH, CUQ83765.1
